Carbohydrate-active enzymes of one genome, by CAZy family (locus or protein name [GenBank protein]).
Glycoside Hydrolases (GH) in 54 proteins; GlycosylTransferases (GT) in 42 proteins; Polysaccharide Lyases (PL) in 2 proteins; Carbohydrate Esterases (CE) in 5 proteins; Auxiliary Activitys (AA) in 1 proteins; Carbohydrate-Binding Modules (CBM) in 9 proteins

GH1
  CO704_16345 [ATF93571.1]
  CO704_22285 [ATF94620.1]
  CO704_07260 [ATF91900.1]
  CO704_03055 [ATF91137.1]
  CO704_13570 [ATF93064.1]
  CO704_20415 [ATF94289.1]
GH2
  CO704_11345 (LacZ) [ATF92641.1]
GH3
  CO704_10295 [ATF92448.1]
  CO704_16285 [ATF93559.1]
  CO704_14485 [ATF93233.1]
GH4
  CO704_13090 [ATF92972.1]
  CO704_24795 [ATF95066.1]
  CO704_14930 [ATF93315.1]
GH5
  CO704_12580 [ATF92872.1]
GH8
  CO704_24435 [ATF95001.1]
  CO704_24585 [ATF95027.1]
GH9
  CO704_03665 [ATF91249.1]
GH13
  CO704_24310 [ATF94977.1]
  CO704_08470 [ATF92117.1]
  CO704_01925 (TreC) [ATF90929.1]
GH18
  CO704_14040 [ATF93152.1]
GH18+CBM12
  CO704_24930 [ATF95349.1]
GH20
  CO704_01945 [ATF90933.1]
GH23
  CO704_09295 [ATF92266.1]
  CO704_04780 [ATF91440.1]
  CO704_02735 [ATF91076.1]
  CO704_20050 [ATF94226.1]
  CO704_16185 [ATF93540.1]
GH23+CBM50+CBM50
  CO704_19090 [ATF94053.1]
GH24
  CO704_08605 [ATF92139.1]
  CO704_04655 [ATF95121.1]
GH31
  CO704_07090 [ATF91869.1]
GH32
  CO704_11230 [ATF92620.1]
  CO704_05290 [ATF91541.1]
GH36
  CO704_21135 [ATF94421.1]
GH37
  CO704_09315 (TreA) [ATF95171.1]
GH38
  CO704_08305 [ATF92084.1]
GH46
  CO704_11675 [ATF92705.1]
GH73
  CO704_24320 [ATF94979.1]
  CO704_14625 (FlgJ) [ATF93259.1]
GH77
  CO704_00705 [ATF90705.1]
GH102
  CO704_03430 [ATF91205.1]
GH103
  CO704_09230 [ATF92256.1]
  CO704_03785 [ATF91271.1]
GH186
  CO704_14785 (MdoG) [ATF95217.1]
  CO704_13135 (MdoD) [ATF92981.1]
GHnc
  CO704_21965 (fragment) [ATF94566.1]
  CO704_16190 [ATF93541.1]
  CO704_24800 [ATF95339.1]
  CO704_14530 [ATF93242.1]
GT2
  CO704_24455 (BcsA) [ATF95004.1]
  CO704_24575 (BcsA) [ATF95025.1]
  CO704_07470 (WcaE) [ATF91940.1]
  CO704_13040 [ATF92962.1]
  CO704_25650 [ATF95461.1]
  CO704_07450 (WcaA) [ATF95145.1]
  CO704_14780 [ATF93289.1]
  CO704_12850 (PgaC) [ATF92925.1]
GT2+GT25
  CO704_17510 [ATF93771.1]
GT4
  CO704_07495 [ATF91945.1]
  CO704_23780 [ATF94881.1]
  CO704_07525 (WcaL) [ATF91951.1]
  CO704_07460 [ATF91938.1]
  CO704_07635 [ATF91973.1]
  CO704_07600 [ATF91966.1]
GT5
  CO704_00665 [ATF90697.1]
GT9
  CO704_23765 [ATF94878.1]
  CO704_23750 [ATF94875.1]
  CO704_23755 [ATF94876.1]
  CO704_23785 [ATF95328.1]
  CO704_23760 [ATF94877.1]
GT19
  CO704_19245 [ATF94077.1]
GT20
  CO704_16250 [ATF93552.1]
GT26
  CO704_23305 [ATF94796.1]
GT28
  CO704_19640 (MurG) [ATF94148.1]
GT30
  CO704_23790 [ATF94882.1]
GT35
  CO704_00670 [ATF90698.1]
  CO704_00700 [ATF90704.1]
GT41
  CO704_08500 [ATF92122.1]
GT51
  CO704_04965 [ATF91477.1]
  CO704_00800 [ATF90723.1]
  CO704_01590 [ATF90867.1]
  CO704_19395 (MrcB) [ATF94104.1]
GT56
  CO704_23315 [ATF94798.1]
GT83
  CO704_13025 [ATF92959.1]
GT119
  CO704_12680 [ATF92892.1]
  CO704_17245 [ATF93725.1]
  CO704_19645 [ATF94149.1]
GT120
  CO704_23310 [ATF94797.1]
GTnc+GT2
  CO704_21050 [ATF94406.1]
PL7
  CO704_11585 [ATF92688.1]
PL38
  CO704_03955 [ATF91299.1]
CE4
  CO704_19040 [ATF94044.1]
CE4+GH153
  CO704_12855 (PgaB) [ATF92926.1]
CE8
  CO704_16495 [ATF93599.1]
CE9
  CO704_17100 [ATF93703.1]
CE11
  CO704_19610 (LpxC) [ATF94142.1]
AA10
  CO704_25310 [ATF95410.1]
CBM34+GH13
  CO704_18395 [ATF93931.1]
CBM48+GH13
  CO704_00655 [ATF90695.1]
  CO704_00650 [ATF90694.1]
CBM50
  CO704_08885 [ATF92193.1]
  CO704_11570 [ATF92685.1]
  CO704_03120 [ATF95105.1]
  CO704_03725 [ATF91260.1]

The entry described above is Cedecea neteri FDAARGOS_392.